S-adenosylmethioninamine biosynthesis in Desulfitobacterium dichloroeliminans LMG P-21439

Class: Amine and polyamine biosynthesis. Proteins placed by automatic annotation (unreviewed entries).

Sub-pathway: S-adenosylmethioninamine from S-adenosyl-L-methionine
Step 1 of 1: adenosylmethionine decarboxylase (EC 4.1.1.50). Genes: speD (Desdi_0984, L0F6E3), speH (Desdi_2329, L0F9Q0)
  S-adenosyl-L-methionine + H(+) = S-adenosyl 3-(methylsulfanyl)propylamine + CO2 [RHEA:15981]
